MapMan bin: Carbohydrate metabolism > starch metabolism > degradation > maltose metabolism > cytosolic alpha-glucan phosphorylase
Species: Solanum tuberosum
Database: MapMan bin assignment (PLAZA 5.0)
Identifier: 3.2.3.5.2
Parent bin: Carbohydrate metabolism > starch metabolism > degradation > maltose metabolism

Genes assigned to this bin (1):
- LOC102578187 (glycogen phosphorylase 1-like)
